Organism: Desulfofustis glycolicus DSM 9705. Proteins placed by automatic annotation (unreviewed entries).

Other members. Genes: glgB (SAMN02745124_02532, A0A1M5WWF6)

Pathway: glycogen biosynthesis (glycan biosynthesis) in Desulfofustis glycolicus DSM 9705.
